Pyridoxal 5'-phosphate biosynthesis in Nocardia flavorosea

Class: Cofactor biosynthesis. Proteins placed by automatic annotation (unreviewed entries).

Member: pyridoxal 5'-phosphate synthase (glutamine hydrolyzing) (EC 4.3.3.6). Genes: pdxS (HGA15_33045, A0A846YV51)
  aldehydo-D-ribose 5-phosphate + D-glyceraldehyde 3-phosphate + L-glutamine = pyridoxal 5'-phosphate + L-glutamate + phosphate + 3 H2O + H(+) [RHEA:31507]
Member: pyridoxal 5'-phosphate synthase (glutamine hydrolyzing) (EC 4.3.3.6); glutaminase (EC 3.5.1.2). Genes: pdxT (HGA15_33060, A0A846YUF0)
  aldehydo-D-ribose 5-phosphate + D-glyceraldehyde 3-phosphate + L-glutamine = pyridoxal 5'-phosphate + L-glutamate + phosphate + 3 H2O + H(+) [RHEA:31507]
  L-glutamine + H2O = L-glutamate + NH4(+) [RHEA:15889]
